Organism: Streptosporangium sandarakinum. Proteins placed by automatic annotation (unreviewed entries).

Member: D-alanine--D-alanine ligase (EC 6.3.2.4). Genes: ddl (HDA43_003278, A0A852UXZ8), ddl (HDA43_003911, A0A852V0M2), ddl (HDA43_004517, A0A852V2T0)
  2 D-alanine + ATP = D-alanyl-D-alanine + ADP + phosphate + H(+) [RHEA:11224]
Member: UDP-N-acetylmuramate dehydrogenase (EC 1.3.1.98). Genes: murB (HDA43_002567, A0A852UY71)
  UDP-N-acetyl-alpha-D-muramate + NADP(+) = UDP-N-acetyl-3-O-(1-carboxyvinyl)-alpha-D-glucosamine + NADPH + H(+) [RHEA:12248]
Member: glutamate racemase (EC 5.1.1.3). Genes: murI (HDA43_001679, A0A852UU81)
  L-glutamate = D-glutamate [RHEA:12813]
Member: UDP-N-acetylmuramoyl-L-alanine--D-glutamate ligase (EC 6.3.2.9). Genes: murD (HDA43_000872, A0A852UTX8)
  UDP-N-acetyl-alpha-D-muramoyl-L-alanine + D-glutamate + ATP = UDP-N-acetyl-alpha-D-muramoyl-L-alanyl-D-glutamate + ADP + phosphate + H(+) [RHEA:16429]
Member: UDP-N-acetylglucosamine 1-carboxyvinyltransferase (EC 2.5.1.7). Genes: murA (HDA43_000842, A0A852UTU7), murA (HDA43_002918, A0A852UWY8)
  phosphoenolpyruvate + UDP-N-acetyl-alpha-D-glucosamine = UDP-N-acetyl-3-O-(1-carboxyvinyl)-alpha-D-glucosamine + phosphate [RHEA:18681]
Member: UDP-N-acetylmuramate--L-alanine ligase (EC 6.3.2.8). Genes: murC (HDA43_000869, A0A852URS4)
  UDP-N-acetyl-alpha-D-muramate + L-alanine + ATP = UDP-N-acetyl-alpha-D-muramoyl-L-alanine + ADP + phosphate + H(+) [RHEA:23372]
Member: UDP-N-acetylmuramoyl-L-alanyl-D-glutamate--2,6-diaminopimelate ligase (EC 6.3.2.13). Genes: murE (HDA43_000875, A0A852UT97)
  UDP-N-acetyl-alpha-D-muramoyl-L-alanyl-D-glutamate + meso-2,6-diaminopimelate + ATP = UDP-N-acetyl-alpha-D-muramoyl-L-alanyl-gamma-D-glutamyl-meso-2,6-diaminopimelate + ADP + phosphate + H(+) [RHEA:23676]
Member: UDP-N-acetylmuramoyl-tripeptide--D-alanyl-D-alanine ligase (EC 6.3.2.10). Genes: murF (HDA43_000874, A0A852UYP0), murF (HDA43_003910, A0A852UZP4)
  D-alanyl-D-alanine + UDP-N-acetyl-alpha-D-muramoyl-L-alanyl-gamma-D-glutamyl-meso-2,6-diaminopimelate + ATP = UDP-N-acetyl-alpha-D-muramoyl-L-alanyl-gamma-D-glutamyl-meso-2,6-diaminopimeloyl-D-alanyl-D-alanine + ADP + phosphate + H(+) [RHEA:28374]
Member: phospho-N-acetylmuramoyl-pentapeptide-transferase (EC 2.7.8.13). Genes: mraY (HDA43_000873, A0A852UUB9)
  UDP-N-acetyl-alpha-D-muramoyl-L-alanyl-gamma-D-glutamyl-meso-2,6-diaminopimeloyl-D-alanyl-D-alanine + di-trans,octa-cis-undecaprenyl phosphate = di-trans,octa-cis-undecaprenyl diphospho-N-acetyl-alpha-D-muramoyl-L-alanyl-D-glutamyl-meso-2,6-diaminopimeloyl-D-alanyl-D-alanine + UMP [RHEA:28386]
Member: undecaprenyldiphospho-muramoylpentapeptide beta-N-acetylglucosaminyltransferase (EC 2.4.1.227). Genes: murG (HDA43_000870, A0A852UY46), murG (HDA43_006535, A0A852V9Z1)
  di-trans,octa-cis-undecaprenyl diphospho-N-acetyl-alpha-D-muramoyl-L-alanyl-D-glutamyl-meso-2,6-diaminopimeloyl-D-alanyl-D-alanine + UDP-N-acetyl-alpha-D-glucosamine = di-trans,octa-cis-undecaprenyl diphospho-[N-acetyl-alpha-D-glucosaminyl-(1->4)]-N-acetyl-alpha-D-muramoyl-L-alanyl-D-glutamyl-meso-2,6-diaminopimeloyl-D-alanyl-D-alanine + UDP + H(+) [RHEA:31227]
Member: lipid II isoglutaminyl synthase (glutamine-hydrolyzing) (EC 6.3.5.13); glutaminase (EC 3.5.1.2). Genes: gatD (HDA43_002444, A0A852V357)
  beta-D-GlcNAc-(1->4)-Mur2Ac(oyl-L-Ala-gamma-D-Glu-L-Lys-D-Ala-D-Ala)-di-trans,octa-cis-undecaprenyl diphosphate + L-glutamine + ATP + H2O = beta-D-GlcNAc-(1->4)-Mur2Ac(oyl-L-Ala-D-isoglutaminyl-L-Lys-D-Ala-D-Ala)-di-trans,octa-cis-undecaprenyl diphosphate + L-glutamate + ADP + phosphate + H(+) [RHEA:57928]
  L-glutamine + H2O = L-glutamate + NH4(+) [RHEA:15889]
Member: lipid II isoglutaminyl synthase (glutamine-hydrolyzing) (EC 6.3.5.13). Genes: murT (HDA43_002445, A0A852UXF7)
  beta-D-GlcNAc-(1->4)-Mur2Ac(oyl-L-Ala-gamma-D-Glu-L-Lys-D-Ala-D-Ala)-di-trans,octa-cis-undecaprenyl diphosphate + L-glutamine + ATP + H2O = beta-D-GlcNAc-(1->4)-Mur2Ac(oyl-L-Ala-D-isoglutaminyl-L-Lys-D-Ala-D-Ala)-di-trans,octa-cis-undecaprenyl diphosphate + L-glutamate + ADP + phosphate + H(+) [RHEA:57928]
  beta-D-GlcNAc-(1->4)-Mur2Ac(oyl-L-Ala-gamma-D-O-P-Glu-L-Lys-D-Ala-D-Ala)-di-trans,octa-cis-undecaprenyl diphosphate + NH4(+) = beta-D-GlcNAc-(1->4)-Mur2Ac(oyl-L-Ala-D-isoglutaminyl-L-Lys-D-Ala-D-Ala)-di-trans,octa-cis-undecaprenyl diphosphate + phosphate + H(+) [RHEA:57932]
  beta-D-GlcNAc-(1->4)-Mur2Ac(oyl-L-Ala-gamma-D-Glu-L-Lys-D-Ala-D-Ala)-di-trans,octa-cis-undecaprenyl diphosphate + ATP = beta-D-GlcNAc-(1->4)-Mur2Ac(oyl-L-Ala-gamma-D-O-P-Glu-L-Lys-D-Ala-D-Ala)-di-trans,octa-cis-undecaprenyl diphosphate + ADP [RHEA:59488]
Other members. Genes: HDA43_000938 (A0A852URE0), murJ (HDA43_003286, A0A852UTX1), HDA43_001022 (A0A852UUE2), HDA43_002708 (A0A852UWE6), HDA43_001710 (A0A852V0A0), HDA43_003894 (A0A852V2W7), HDA43_005266 (A0A852VAC4)

Pathway: peptidoglycan biosynthesis (cell wall biogenesis) in Streptosporangium sandarakinum.
